Heme biosynthesis in Moorella thermoacetica DSM 2955

Genome GCF_001267435.1 (Clostridia); 9 of 14 orthologous groups present.

- GlnS, Glutamyl-tRNA synthetase (COG0008; EC 6.1.1.17): MOTHA_RS05805 (WP_011392646.1, 490 aa)
  tRNA(Glu) + L-glutamate + ATP = L-glutamyl-tRNA(Glu) + AMP + diphosphate
- HemA, Glutamyl-tRNA reductase (COG0373; EC 1.2.1.70): MOTHA_RS06445 (WP_011392764.1, 441 aa)
  (S)-4-amino-5-oxopentanoate + tRNA(Glu) + NADP(+) = L-glutamyl-tRNA(Glu) + NADPH + H(+)
- HemL, Glutamate-1-semialdehyde aminotransferase (COG0001; EC 5.4.3.8): MOTHA_RS06415 (WP_011392758.1, 437 aa)
  (S)-4-amino-5-oxopentanoate = 5-aminolevulinate
- HemB, Delta-aminolevulinic acid dehydratase (porphobilinogen synthase) (COG0113; EC 4.2.1.24): MOTHA_RS06425 (WP_011392760.1, 324 aa)
  2 5-aminolevulinate = porphobilinogen + 2 H2O + H(+)
- HemC, Porphobilinogen deaminase (COG0181; EC 2.5.1.61): MOTHA_RS06440 (WP_011392763.1, 313 aa)
  4 porphobilinogen + H2O = hydroxymethylbilane + 4 NH4(+)
- HemD, Uroporphyrinogen-III synthase (COG1587; EC 4.2.1.75): MOTHA_RS06435 (WP_011392762.1, 520 aa)
  hydroxymethylbilane = uroporphyrinogen III + H2O
- HemE, Uroporphyrinogen-III decarboxylase (COG0407; EC 4.1.1.37): MOTHA_RS02055 (WP_011391929.1, 389 aa), MOTHA_RS02245 (WP_011391963.1, 343 aa), MOTHA_RS06775 (WP_011392827.1, 438 aa), MOTHA_RS06790 (WP_011392830.1, 390 aa), MOTHA_RS10855 (WP_011393590.1, 350 aa), MOTHA_RS10865 (WP_069591527.1, 335 aa), MOTHA_RS12120 (WP_011393825.1, 352 aa), MOTHA_RS12130 (WP_011393827.1, 349 aa), MOTHA_RS13265 (WP_011392957.1, 556 aa), MOTHA_RS14190 (WP_011393601.1, 339 aa)
  uroporphyrinogen III + 4 H(+) = coproporphyrinogen III + 4 CO2
- HemN, Coproporphyrinogen III oxidase, SAM-dependent (COG0635; EC 1.3.98.3): MOTHA_RS03080 (WP_011392119.1, 388 aa)
  coproporphyrinogen III + 2 S-adenosyl-L-methionine = protoporphyrinogen IX + 2 5'-deoxyadenosine + 2 L-methionine + 2 CO2
- CysG2, Siroheme synthase (precorrin-2 oxidase/ferrochelatase domain) (COG1648; EC 1.3.1.76): MOTHA_RS06450 (WP_011392765.1, 214 aa)
  precorrin-2 + NAD(+) = sirohydrochlorin + NADH + 2 H(+)
Not found in this genome: HemF (COG0408), FldA (COG0716), HemY (COG1232), HemJ (COG1981), HemH (COG0276)
